# Solute transport > primary active transport > P-type ATPase superfamily > P4 family > phospholipid flippase complex > regulatory component ALIS

Organism: Amborella trichopoda
Source: MapMan bin assignment (PLAZA 5.0)

Genes assigned to this bin (3):
- ATR0697G115
- ATR0807G061
- ATR1098G145

Identifier: 24.1.2.4.1.2
Parent bin: Solute transport > primary active transport > P-type ATPase superfamily > P4 family > phospholipid flippase complex
